One subsystem of 1914243.6 (emmamglass/ProbioticsAndWomensHealth), a genome-scale metabolic model of Citrobacter europaeus: 9 reactions and 4 genes.
The model file names no subsystems; reactions are grouped by the subsystem or pathway that their identifiers have in BiGG, VMH, KEGG or MetaCyc, so a group may be only a fragment of its pathway.
Gene identifiers with a prefix, such as cbra:A6J81_01060, appear to be sequence matches in KEGG and can belong to other species.

1. toluene monooxygenase (pWW0), EC 1.14.15.-
   m-Xylene + NADH + O2 + H+ => 3-methylbenzylalcohol + H2O + NAD  (cytosol)
   Genes: ag:AAA26027

2. toluene monooxygenase (pWW0), EC 1.14.15.-
   p-Xylene + NADH + O2 + H+ => 4-Tolylcarbinol + H2O + NAD  (cytosol)
   Genes: ag:AAA26027

3. rxn03742, EC 1.14.15.-
   o-Xylene + NADH + O2 + H+ => 2-Methylbenzyl alcohol + H2O + NAD  (cytosol)
   Genes: ag:AAA26027

4. Propanal:Nad+ Oxidoreductase (Coa-Acylating), EC 1.2.1.-, 1.2.1.87
   NAD + CoA + Propanal <=> NADH + H+ + Propionyl-CoA  (cytosol)
   Genes: cbra:A6J81_01060

5. 2-Hydroxy-5-Methyl-Cis,Cis-Muconate 2-Oxo-5-Methyl-Cis-Muconate Isomerase, EC 5.3.2.-
   2-Hydroxy-5-methyl-cis,cis-muconate <=> 2-Oxo-5-methyl-cis-muconate  (cytosol)
   Genes: cbra:A6J81_04470

6. rxn03603, EC 1.14.12.-
   Toluate + NADPH + O2 + H+ => 4-Methylcyclohexa-3,5-diene-1,2-cis-diol-1-carboxylic acid + NADP  (cytosol)
   Genes: bmul:NP80_3314

7. rxn03728, EC 1.14.12.-
   o-Toluate + NADH + O2 + H+ => 1,2-Dihydroxy-6-methylcyclohexa-3,5-dienecarboxylate + NAD  (cytosol)
   Genes: bmul:NP80_3314

8. benzoate 1,2-dioxygenase, EC 1.14.12.-
   NADH + O2 + H+ + Toluate => 4-Methylcyclohexa-3,5-diene-1,2-cis-diol-1-carboxylic acid + NAD  (cytosol)
   Genes: bmul:NP80_3314

9. benzoate 1,2-dioxygenase, EC 1.14.12.-
   m-toluate + NADH + O2 + H+ => 1,2-Dihydroxy-3-methylcyclohexa-3,5-dienecarboxylate + NAD  (cytosol)
   Genes: bmul:NP80_3314

Genes: ag:AAA26027, cbra:A6J81_01060, cbra:A6J81_04470, bmul:NP80_3314

Subsystem: Xylene degradation